Organism: Homo sapiens
Evidence: text mining, prediction, high-throughput screens or automatic expansion of pathway diagrams; not curated as such by hand

Text-mined or predicted regulation:
- Transcription factors without a cited paper, each regulates transcription of [this gene product]: CTCF, ESR1, TFAP2C [PAZAR, DoRothEA confidence D]; USF1 [ENCODE-proximal]

Target: RAB24
Identifier: Q969Q5
Protein name: Ras-related protein Rab-24